Pathway: Glycolysis / Gluconeogenesis - Moritella marina
KEGG pathway mmaa00010
Organism: Moritella marina (Prokaryotes > Bacteria > other Gammaproteobacteria > Moritella)
Projected from a reference pathway through KEGG orthologs, so not all of it need apply to this organism.
Only part of this genome's gene assignments is listed here.
Class: Metabolism > Carbohydrate metabolism

Glycolysis is the process of converting glucose into pyruvate and generating small amounts of ATP (energy) and NADH (reducing power). It is a central pathway that produces important precursor metabolites: six-carbon compounds of glucose-6P and fructose-6P and three-carbon compounds of glycerone-P, glyceraldehyde-3P, glycerate-3P, phosphoenolpyruvate, and pyruvate. Acetyl-CoA, another important precursor metabolite, is produced by oxidative decarboxylation of pyruvate. When the enzyme genes of this pathway are examined in completely sequenced genomes, the reaction steps of three-carbon compounds from glycerone-P to pyruvate form a conserved core module, which is found in almost all organisms and which sometimes contains operon structures in bacterial genomes. Gluconeogenesis is a synthesis pathway of glucose from noncarbohydrate precursors. It is essentially a reversal of glycolysis with minor variations of alternative paths.

## Gluconeogenesis, oxaloacetate => fructose-6P (module M00003, complete in this genome)
Step 1: Oxaloacetate => Phosphoenolpyruvate. ATP + Oxaloacetate <=> ADP + Phosphoenolpyruvate + CO2 (R00341, EC 4.1.1.49). Catalysed by phosphoenolpyruvate carboxykinase (ATP): pckA (FR932_16295).
Step 2: Phosphoenolpyruvate <=> 2-Phospho-D-glycerate. 2-Phospho-D-glycerate <=> Phosphoenolpyruvate + H2O (R00658, EC 4.2.1.11). Catalysed by enolase 1/2/3: FR932_15500.
Step 3: 2-Phospho-D-glycerate <=> 3-Phospho-D-glycerate (R01518, EC 5.4.2.12). Catalysed by 2,3-bisphosphoglycerate-independent phosphoglycerate mutase: gpmM (FR932_18730).
Step 4: 3-Phospho-D-glycerate <=> 3-Phospho-D-glyceroyl phosphate. ATP + 3-Phospho-D-glycerate <=> ADP + 3-Phospho-D-glyceroyl phosphate (R01512, EC 2.7.2.3). Catalysed by phosphoglycerate kinase: FR932_13640.
Step 5: 3-Phospho-D-glyceroyl phosphate <=> D-Glyceraldehyde 3-phosphate. D-Glyceraldehyde 3-phosphate + Orthophosphate + NAD+ <=> 3-Phospho-D-glyceroyl phosphate + NADH + H+ (R01061, EC 1.2.1.12). Catalysed by glyceraldehyde 3-phosphate dehydrogenase (phosphorylating): gap (FR932_01680), FR932_01695.
Step 6: D-Glyceraldehyde 3-phosphate <=> Glycerone phosphate (R01015, EC 5.3.1.1). Catalysed by triosephosphate isomerase (TIM): FR932_09810.
Step 7: Glycerone phosphate + D-Glyceraldehyde 3-phosphate <=> D-Fructose 1,6-bisphosphate. D-Fructose 1,6-bisphosphate <=> Glycerone phosphate + D-Glyceraldehyde 3-phosphate (R01068, EC 4.1.2.13). Catalysed by fructose-bisphosphate aldolase, class II: fbaA (FR932_13635).
Step 8: D-Fructose 1,6-bisphosphate => D-Fructose 6-phosphate. D-Fructose 1,6-bisphosphate + H2O <=> D-Fructose 6-phosphate + Orthophosphate (R00762, EC 3.1.3.11). Catalysed by fructose-1,6-bisphosphatase II: glpX (FR932_16630); fructose-1,6-bisphosphatase I: FR932_11175.

## Pyruvate oxidation, pyruvate => acetyl-CoA (module M00307, complete in this genome)
Step 1: Pyruvate + Thiamin diphosphate => 2-(alpha-Hydroxyethyl)thiamine diphosphate. Pyruvate + Thiamin diphosphate <=> 2-(alpha-Hydroxyethyl)thiamine diphosphate + CO2 (R00014, EC 1.2.4.1). Catalysed by pyruvate dehydrogenase E1 component: aceE (FR932_19325).
Step 2: 2-(alpha-Hydroxyethyl)thiamine diphosphate + Enzyme N6-(lipoyl)lysine <=> [Dihydrolipoyllysine-residue acetyltransferase] S-acetyldihydrolipoyllysine + Thiamin diphosphate (R03270, EC 1.2.4.1). Catalysed by pyruvate dehydrogenase E1 component: aceE.
Step 3: [Dihydrolipoyllysine-residue acetyltransferase] S-acetyldihydrolipoyllysine <=> Acetyl-CoA + Enzyme N6-(dihydrolipoyl)lysine. Acetyl-CoA + Enzyme N6-(dihydrolipoyl)lysine <=> CoA + [Dihydrolipoyllysine-residue acetyltransferase] S-acetyldihydrolipoyllysine (R02569, EC 2.3.1.12). Catalysed by pyruvate dehydrogenase E2 component (dihydrolipoyllysine-residue acetyltransferase): aceF (FR932_19330).
* Alternative to steps 1-3: Pyruvate => Acetyl-CoA. Pyruvate + CoA + NAD+ <=> Acetyl-CoA + CO2 + NADH + H+ (R00209, EC 1.2.1.104). Catalysed by pyruvate dehydrogenase E1 component: aceE; dihydrolipoyl dehydrogenase: FR932_05400, FR932_11740, lpdA (FR932_19335); pyruvate dehydrogenase E2 component (dihydrolipoyllysine-residue acetyltransferase): aceF.
Step 4: Enzyme N6-(dihydrolipoyl)lysine <=> Enzyme N6-(lipoyl)lysine. Enzyme N6-(dihydrolipoyl)lysine + NAD+ <=> Enzyme N6-(lipoyl)lysine + NADH + H+ (R07618, EC 1.8.1.4). Catalysed by dihydrolipoyl dehydrogenase: FR932_05400, FR932_11740, lpdA.

## Glycolysis (Embden-Meyerhof pathway), glucose => pyruvate (module M00001, partly present)
Step 1: alpha-D-Glucose => alpha-D-Glucose 6-phosphate. Reaction R01786 or R02189 or R09085.
Step 2: alpha-D-Glucose 6-phosphate <=> D-Fructose 6-phosphate (R13199, EC 5.3.1.9). Catalysed by glucose-6-phosphate isomerase: FR932_17675.
Step 3: D-Fructose 6-phosphate => D-Fructose 1,6-bisphosphate. ATP + D-Fructose 6-phosphate <=> ADP + D-Fructose 1,6-bisphosphate (R00756, EC 2.7.1.11). Catalysed by 6-phosphofructokinase 1: pfkA (FR932_09815).
Step 4: D-Fructose 1,6-bisphosphate <=> Glycerone phosphate + D-Glyceraldehyde 3-phosphate. Reaction R01068 (fbaA), as in step 7 of module M00003.
Step 5: Glycerone phosphate <=> D-Glyceraldehyde 3-phosphate. Reaction R01015 (FR932_09810), as in step 6 of module M00003.
Step 6: D-Glyceraldehyde 3-phosphate <=> 3-Phospho-D-glyceroyl phosphate. Reaction R01061 (gap, FR932_01695), as in step 5 of module M00003.
Step 7: 3-Phospho-D-glyceroyl phosphate <=> 3-Phospho-D-glycerate. Reaction R01512 (FR932_13640), as in step 4 of module M00003.
Step 8: 3-Phospho-D-glycerate <=> 2-Phospho-D-glycerate. Reaction R01518 (gpmM), as in step 3 of module M00003.
Step 9: 2-Phospho-D-glycerate <=> Phosphoenolpyruvate. Reaction R00658 (FR932_15500), as in step 2 of module M00003.
Step 10: Phosphoenolpyruvate => Pyruvate. ATP + Pyruvate <=> ADP + Phosphoenolpyruvate (R00200, EC 2.7.1.40). Catalysed by pyruvate kinase: pyk (FR932_01260), pykF (FR932_07390).

## Further reactions
* alpha-D-Glucose <=> beta-D-Glucose (R01602, EC 5.1.3.3). Catalysed by aldose 1-epimerase: galM (FR932_12560).
* alpha-D-Glucose 6-phosphate <=> beta-D-Glucose 6-phosphate (R02739, EC 5.1.3.15, 5.3.1.9). Catalysed by glucose-6-phosphate 1-epimerase: FR932_01675; glucose-6-phosphate isomerase: FR932_17675.
* alpha-D-Glucose 6-phosphate <=> beta-D-Fructose 6-phosphate (R02740, EC 5.3.1.9). Catalysed by glucose-6-phosphate isomerase: FR932_17675.
* Pyruvate <=> Phosphoenolpyruvate. ATP + Pyruvate + H2O <=> AMP + Phosphoenolpyruvate + Orthophosphate (R00199, EC 2.7.9.2). Catalysed by pyruvate, water dikinase: ppsA (FR932_01650).
* Acetate => Acetyl-CoA. ATP + Acetate + CoA <=> AMP + Diphosphate + Acetyl-CoA (R00235, EC 6.2.1.1). Catalysed by acetyl-CoA synthetase: acs (FR932_15900).
* Acetaldehyde <=> Acetate. Acetaldehyde + NADP+ + H2O <=> Acetate + NADPH + H+ (R00711, EC 1.2.1.-). Catalysed by aldehyde dehydrogenase: FR932_09365.
* Ethanol <=> Acetaldehyde. Ethanol + NAD+ <=> Acetaldehyde + NADH + H+ (R00754, EC 1.1.1.1). Catalysed by S-(hydroxymethyl)glutathione dehydrogenase / alcohol dehydrogenase: FR932_16850, FR932_17170; acetaldehyde dehydrogenase / alcohol dehydrogenase: adhE (FR932_02865); alcohol dehydrogenase: yiaY (FR932_14035).
* D-Glucose 1-phosphate <=> alpha-D-Glucose 6-phosphate (R00959, EC 5.4.2.2). Catalysed by phosphoglucomutase: FR932_06710.
* D-Glucose => alpha-D-Glucose 6-phosphate. Protein N(pi)-phospho-L-histidine + D-Glucose <=> Protein histidine + alpha-D-Glucose 6-phosphate (R02738, EC 2.7.1.199). Catalysed by glucose PTS system EIICB or EIICBA component: ptsG (FR932_20755).
* Salicin 6-phosphate => beta-D-Glucose 6-phosphate. Salicin 6-phosphate + H2O <=> Salicyl alcohol + beta-D-Glucose 6-phosphate (R05134, EC 3.2.1.86). Catalysed by 6-phospho-beta-glucosidase: FR932_03540; 6-phospho-beta-glucosidase: FR932_09460.
* Arbutin 6-phosphate => beta-D-Glucose 6-phosphate. Arbutin 6-phosphate + H2O <=> Hydroquinone + beta-D-Glucose 6-phosphate (R05133, EC 3.2.1.86). Catalysed by 6-phospho-beta-glucosidase: FR932_03540; 6-phospho-beta-glucosidase: FR932_09460.

## Modules complete in this genome
* Glycolysis, core module involving three-carbon compounds (M00002)
* Gluconeogenesis, oxaloacetate => fructose-6P (M00003)
* Pyruvate oxidation, pyruvate => acetyl-CoA (M00307)
